# Mannose type O-glycan biosynthesis - Pyrgilauda ruficollis (rufous-necked snowfinch)
KEGG pathway pruf00515
Organism: Pyrgilauda ruficollis (rufous-necked snowfinch) (Eukaryotes > Animals > Birds > Passeriformes)
Projected from a reference pathway through KEGG orthologs, so not all of it need apply to this organism.
Class: Metabolism > Glycan biosynthesis and metabolism

Biosynthesis of mammalian O-mannosyl glycans is initiated by the transfer of mannose from mannose-P-Dol to serine or threonine residue, followed by extensions with N-acetylglucosamine (GlcNAc) and galactose (Gal) to generate core M1, M2 and M3 glycans. Core M1 and M2 glycans can then be further attached by fucose residues, sialic acid terminals and sulfatded glucuroinc acid terminals. Core M3 glycan is involved in the synthesis of alpha-dystroglycan, a heavily glycosylated protein found in muscle and brain tissues. Core M3 glycan contains a tandem repeat of ribitol 5-phosphate (Rbo5P) and -alpha3-GlcA-beta3-Xyl- repeating structures. Defects of genes encoding core glycans and modified core M3 glycans are associated with various congenital diseases, such as muscular dystrophies caused by reduced O-mannosylation of alpha-dystroglycan in skeletal muscles.

O-glycan biosynthesis, mannose type (core M3) (module M00872, complete in this genome)
Step 1: Dolichyl phosphate D-mannose + [Protein]-L-serine => (Man)1 (Ser/Thr)1. Dolichyl phosphate D-mannose + [Protein]-L-serine <=> Dolichyl phosphate + G13027 (R07620, EC 2.4.1.109). Catalysed by dolichyl-phosphate-mannose-protein mannosyltransferase: POMT2 (121355950), POMT1 (121357578).
Step 2: (Man)1 (Ser/Thr)1 => (GlcNAc)1 (Man)1 (Ser/Thr)1. UDP-N-acetyl-D-glucosamine + G13027 <=> UDP + G13087 (R11407, EC 2.4.1.312). Catalysed by protein O-mannose beta-1,4-N-acetylglucosaminyltransferase: POMGNT2 (121353128).
Step 3: (GlcNAc)1 (Man)1 (Ser/Thr)1 => O-mannose core M3. G13087 + UDP-N-acetyl-D-galactosamine <=> O-mannose core M3 + UDP (R12292, EC 2.4.1.313). Catalysed by beta-1,3-N-acetylgalactosaminyltransferase 2: B3GALNT2 (121363278).
Step 4: O-mannose core M3 => Phospho-core M3. O-mannose core M3 + ATP <=> Phospho-core M3 + ADP (R12293, EC 2.7.1.183). Catalysed by glycoprotein-mannosyl O6-kinase: POMK (121360190).
Step 5: New starting compound: CTP + D-Ribitol 5-phosphate => CDP-ribitol. CTP + D-Ribitol 5-phosphate <=> Diphosphate + CDP-ribitol (R02921, EC 2.7.7.40). Catalysed by D-ribitol-5-phosphate cytidylyltransferase: CRPPA (121353156).
Step 6: CDP-ribitol + Phospho-core M3 => (GalNAc)1 (GlcNAc)1 (Man)1 (Rib-ol)1 (P)2 (Ser/Thr)1. Phospho-core M3 + CDP-ribitol <=> G13093 + CMP (R12294, EC 2.7.8.-). Catalysed by fukutin: FKTN (121352028).
Step 7: (GalNAc)1 (GlcNAc)1 (Man)1 (Rib-ol)1 (P)2 (Ser/Thr)1 => (GalNAc)1 (GlcNAc)1 (Man)1 (Rib-ol)2 (P)3 (Ser/Thr)1. G13093 + CDP-ribitol <=> G13094 + CMP (R12295, EC 2.7.8.-). Catalysed by fukutin-related protein: FKRP (121351792).
Step 8: (GalNAc)1 (GlcNAc)1 (Man)1 (Rib-ol)2 (P)3 (Ser/Thr)1 => (GalNAc)1 (GlcNAc)1 (Man)1 (Rib-ol)2 (Xyl)1 (P)3 (Ser/Thr)1. UDP-D-xylose + G13094 <=> UDP + G13095 (R12244, EC 2.4.2.61). Catalysed by alpha-dystroglycan beta1,4-xylosyltransferase: RXYLT1 (121352594).
Step 9: (GalNAc)1 (GlcNAc)1 (Man)1 (Rib-ol)2 (Xyl)1 (P)3 (Ser/Thr)1 => (GalNAc)1 (GlcA)1 (GlcNAc)1 (Man)1 (Rib-ol)2 (Xyl)1 (P)3 (Ser/Thr)1. G13095 + UDP-D-glucuronate <=> G13096 + UDP (R12296, EC 2.4.1.-). Catalysed by beta-1,4-glucuronyltransferase 1: B4GAT1 (121360889).
Step 10: (GalNAc)1 (GlcA)1 (GlcNAc)1 (Man)1 (Rib-ol)2 (Xyl)1 (P)3 (Ser/Thr)1 => (GalNAc)1 (GlcA)1 (GlcNAc)1 (Man)1 (Rib-ol)2 (Xyl)2 (P)3 (Ser/Thr)1. G13096 + UDP-D-xylose <=> G13097 + UDP (R12297, EC 2.4.2.-). Catalysed by glycosyltransferase-like protein LARGE: LARGE2 (121349426), LARGE1 (121361076).
Step 11: (GalNAc)1 (GlcA)1 (GlcNAc)1 (Man)1 (Rib-ol)2 (Xyl)2 (P)3 (Ser/Thr)1 => (GalNAc)1 (GlcA)2 (GlcNAc)1 (Man)1 (Rib-ol)2 (Xyl)2 (P)3 (Ser/Thr)1. G13097 + UDP-D-glucuronate <=> G13098 + UDP (R12298, EC 2.4.1.-). Catalysed by glycosyltransferase-like protein LARGE: LARGE2, LARGE1.

Further reactions
* (Man)1 (Ser/Thr)1 => (GlcNAc)1 (Man)1 (Ser/Thr)1. UDP-N-acetyl-D-glucosamine + G13027 <=> UDP + G13026 (R07619, EC 2.4.1.-). Catalysed by beta-1,2-N-acetylglucosaminyltransferase: POMGNT1 (121361965).
* (GlcNAc)1 (Man)1 (Ser/Thr)1 => (GlcNAc)2 (Man)1 (Ser/Thr)1. UDP-N-acetyl-D-glucosamine + G13026 <=> UDP + G13028 (R07621, EC 2.4.1.-). Catalysed by mannosyl alpha-1,6-glycoprotein beta-1,6-N-acetyl-glucosaminyltransferase, isozyme B: MGAT5B (121363853).

Other genes on the map
* 121351698: beta-1,4-galactosyltransferase 3-like isoform X1 [K07968; EC 2.4.1.90, 2.4.1.38, 2.4.1.-]
* 121351711: galactosylgalactosylxylosylprotein 3-beta-glucuronosyltransferase 1-like [K00735; EC 2.4.1.135]
* CHST10 (121354141): carbohydrate sulfotransferase 10 [K09674; EC 2.8.2.-]
* B3GAT2 (121358881): galactosylgalactosylxylosylprotein 3-beta-glucuronosyltransferase 2 [K10157; EC 2.4.1.135]
* FUT9 (121359314): 4-galactosyl-N-acetylglucosaminide 3-alpha-L-fucosyltransferase 9 isoform X1 [K03663; EC 2.4.1.152]
* B3GAT1 (121360616): galactosylgalactosylxylosylprotein 3-beta-glucuronosyltransferase 1 [K00735; EC 2.4.1.135]
* B4GALT3 (121361271): beta-1,4-galactosyltransferase 3 [K07968; EC 2.4.1.90, 2.4.1.38, 2.4.1.-]
* B4GALT2 (121361933): beta-1,4-galactosyltransferase 2 isoform X1 [K07967; EC 2.4.1.22, 2.4.1.90, 2.4.1.38, 2.4.1.-]
* ST3GAL3 (121362161): CMP-N-acetylneuraminate-beta-1,4-galactoside alpha-2,3-sialyltransferase isoform X1 [K00781; EC 2.4.3.6]
* B4GALT1 (121363773): beta-1,4-galactosyltransferase 1 [K07966; EC 2.4.1.22, 2.4.1.90, 2.4.1.38, 2.4.1.-]
* FUT4 (121364135): alpha-(1,3)-fucosyltransferase 4 [K07632; EC 2.4.1.-]

Compounds on the reference map, across all species
CTP; CDP-ribitol; D-Ribitol 5-phosphate; [Protein]-L-serine; Dolichyl phosphate D-mannose; (GlcNAc)1 (Man)1 (Ser/Thr)1; (Man)1 (Ser/Thr)1; (GlcNAc)2 (Man)1 (Ser/Thr)1; (Gal)1 (GlcA)1 (GlcNAc)1 (Man)1 (Ser/Thr)1; (Gal)2 (GlcA)1 (GlcNAc)2 (Man)1 (Ser/Thr)1; O-Mannose core M1; (Gal)1 (GlcNAc)1 (Man)1 (Neu5Ac)1 (Ser/Thr)1; O-Mannose core M2; (GlcNAc)1 (Man)1 (Ser/Thr)1; (Gal)1 (GlcA)1 (GlcNAc)1 (Man)1 (S)1 (Ser/Thr)1; (Gal)2 (GlcA)1 (GlcNAc)2 (Man)1 (S)1 (Ser/Thr)1; (Gal)2 (GlcNAc)2 (Man)1 (Neu5Ac)2 (Ser/Thr)1; O-mannose core M3; Phospho-core M3; (GalNAc)1 (GlcNAc)1 (Man)1 (Rib-ol)1 (P)2 (Ser/Thr)1; (GalNAc)1 (GlcNAc)1 (Man)1 (Rib-ol)2 (P)3 (Ser/Thr)1; (GalNAc)1 (GlcNAc)1 (Man)1 (Rib-ol)2 (Xyl)1 (P)3 (Ser/Thr)1; (GalNAc)1 (GlcA)1 (GlcNAc)1 (Man)1 (Rib-ol)2 (Xyl)1 (P)3 (Ser/Thr)1; (GalNAc)1 (GlcA)1 (GlcNAc)1 (Man)1 (Rib-ol)2 (Xyl)2 (P)3 (Ser/Thr)1; (GalNAc)1 (GlcA)2 (GlcNAc)1 (Man)1 (Rib-ol)2 (Xyl)2 (P)3 (Ser/Thr)1; (GalNAc)1 (GlcA)2 (GlcNAc)1 (Man)1 (Rib-ol)2 (Xyl)2 (*)1 (P)3 (Ser/Thr)1; (Gal)1 (GlcNAc)1 (LFuc)1 (Man)1 (Ser/Thr)1

Modules complete in this genome
* O-glycan biosynthesis, mannose type (core M3) (M00872)

Related pathways
* N-Glycan biosynthesis
